Photosynthesis > photophosphorylation > chlororespiration > NADH dehydrogenase-like (NDH) complex > assembly and maintenance > Cpn60 chaperonin heterodimer > subunit alpha
Fragaria vesca, MapMan bin assignment (PLAZA 5.0)

Identifier: 1.1.8.1.6.2.1
Parent bin: Photosynthesis > photophosphorylation > chlororespiration > NADH dehydrogenase-like (NDH) complex > assembly and maintenance > Cpn60 chaperonin heterodimer

Genes assigned to this bin (2):
- FvH4_3g12390
- FvH4_3g31450
